Pathway: RNA polymerase - Fusarium graminearum
KEGG pathway fgr03020
Organism: Fusarium graminearum (Eukaryotes > Fungi > Ascomycetes > Sordariomycetes)
The steps and any description are KEGG's general ones. This genome's genes are matched to them by orthology.
Class: Genetic Information Processing > Transcription

Genes
FGSG_02659: DNA-directed RNA polymerase [K03010; EC 2.7.7.6]
FGSG_00916: DNA-directed RNA polymerase II largest subunit [K03006; EC 2.7.7.6]
FGSG_01447: DNA-directed RNA polymerase II 33 kDa polypeptide [K03011]
FGSG_06818: hypothetical protein [K03008]
FGSG_01125: hypothetical protein [K03012]
FGSG_01220: hypothetical protein [K03015]
FGSG_06531: hypothetical protein [K03017]
FGSG_00843: DNA-directed RNA polymerase III [K03021; EC 2.7.7.6]
FGSG_13662: DNA-directed RNA polymerase III largest subunit [K03018; EC 2.7.7.6]
FGSG_06937: DNA-directed RNA polymerases I and III 16 kDa polypeptide [K03020]
FGSG_00365: DNA-directed RNA polymerases I and III 40 kDa polypeptide [K03027]
FGSG_00645: hypothetical protein [K03023]
FGSG_07137: hypothetical protein [K03026]
FGSG_13622: hypothetical protein [K14721]
FGSG_00778: hypothetical protein [K03025]
FGSG_04166: hypothetical protein [K03024]
FGSG_05602: hypothetical protein [K03022]
FGSG_10839: hypothetical protein [K25304]
FGSG_08551: DNA-directed RNA polymerases III 12.5 kDa polypeptide [K03019]
FGSG_04291: hypothetical protein [K02999; EC 2.7.7.6]
FGSG_04470: hypothetical protein [K03004]
FGSG_05550: hypothetical protein [K03005]
FGSG_09748: DNA-directed RNA polymerases II 24 kDa polypeptide [K03013]
FGSG_06683: DNA-directed RNA polymerases I [K03014]
FGSG_04273: hypothetical protein [K03016]
FGSG_04037: hypothetical protein [K03009]
FGSG_11855: hypothetical protein [K03007]
